L-leucine biosynthesis in Rickettsia australis str. Cutlack

Class: Amino-acid biosynthesis. Proteins placed by automatic annotation (unreviewed entries).

Sub-pathway: L-leucine from 3-methyl-2-oxobutanoate
Step 4 of 4: branched-chain-amino-acid transaminase (EC 2.6.1.42). Genes: ilvE (MC5_04885, H8K7M5)
  L-leucine + 2-oxoglutarate = 4-methyl-2-oxopentanoate + L-glutamate [RHEA:18321]
  L-valine + 2-oxoglutarate = 3-methyl-2-oxobutanoate + L-glutamate [RHEA:24813]
  L-isoleucine + 2-oxoglutarate = (S)-3-methyl-2-oxopentanoate + L-glutamate [RHEA:24801]
